Propanoate degradation in Paenibacillus prosopidis

Class: Organic acid metabolism. Proteins placed by automatic annotation (unreviewed entries).

Member: methylisocitrate lyase (EC 4.1.3.30). Genes: prpB (DFP97_11762, A0A368VLD9)
  (2S,3R)-3-hydroxybutane-1,2,3-tricarboxylate = pyruvate + succinate [RHEA:16809]
